Glycine biosynthesis in Zhengella mangrovi

Class: Amino-acid biosynthesis. Proteins placed by automatic annotation (unreviewed entries).

Sub-pathway: glycine from L-serine
Step 1 of 1: glycine hydroxymethyltransferase (EC 2.1.2.1). Genes: glyA (CSC94_12415, A0A2G1QN00)
  (6R)-5,10-methylene-5,6,7,8-tetrahydrofolate + glycine + H2O = (6S)-5,6,7,8-tetrahydrofolate + L-serine [RHEA:15481]
